Organism: Poecile atricapillus. Proteins placed by automatic annotation (unreviewed entries).

Sub-pathway: 5-aminolevulinate from glycine
Step 1 of 1: 5-aminolevulinate synthase (EC 2.3.1.37). Genes: Alas1 (POEATR_R13805, A0A7K7QHQ0)
  succinyl-CoA + glycine + H(+) = 5-aminolevulinate + CO2 + CoA [RHEA:12921]

Sub-pathway: coproporphyrinogen-III from 5-aminolevulinate
Step 1 of 4: porphobilinogen synthase (EC 4.2.1.24). Genes: Alad (POEATR_R08419, A0A7K7QSH2)
  2 5-aminolevulinate = porphobilinogen + 2 H2O + H(+) [RHEA:24064]
Step 2 of 4: hydroxymethylbilane synthase (EC 2.5.1.61). Genes: Hmbs (POEATR_R12899, A0A7K7R0C3)
  4 porphobilinogen + H2O = hydroxymethylbilane + 4 NH4(+) [RHEA:13185]
Step 3 of 4: uroporphyrinogen-III synthase (EC 4.2.1.75). Genes: Uros (POEATR_R08835, A0A7K7QVQ6)
  hydroxymethylbilane = uroporphyrinogen III + H2O [RHEA:18965]
Step 4 of 4: uroporphyrinogen decarboxylase (EC 4.1.1.37). Genes: Urod (POEATR_R09457, A0A7K7QEH9)
  uroporphyrinogen III + 4 H(+) = coproporphyrinogen III + 4 CO2 [RHEA:19865]
  uroporphyrinogen I + 4 H(+) = coproporphyrinogen I + 4 CO2 [RHEA:31239]

Sub-pathway: protoporphyrinogen-IX from coproporphyrinogen-III (O2 route)
Step 1 of 1: coproporphyrinogen oxidase (EC 1.3.3.3). Genes: Cpox (POEATR_R11281, A0A7K7QHX8)
  coproporphyrinogen III + O2 + 2 H(+) = protoporphyrinogen IX + 2 CO2 + 2 H2O [RHEA:18257]

Pathway: protoporphyrin-IX biosynthesis (porphyrin-containing compound metabolism) in Poecile atricapillus.
